A KEGG organism pathway
Organism: Halarcobacter bivalviorum (Prokaryotes > Bacteria > Campylobacterota > Halarcobacter)
Projected from a reference pathway through KEGG orthologs, so not all of it need apply to this organism.

Reaction sequence 1
Step 1: Phosphoenolpyruvate + D-Erythrose 4-phosphate => 2-Dehydro-3-deoxy-D-arabino-heptonate 7-phosphate. Phosphoenolpyruvate + D-Erythrose 4-phosphate + H2O <=> 2-Dehydro-3-deoxy-D-arabino-heptonate 7-phosphate + Orthophosphate (R01826, EC 2.5.1.54). Catalysed by 3-deoxy-7-phosphoheptulonate synthase: aroG (ABIV_2359).
Step 2: 2-Dehydro-3-deoxy-D-arabino-heptonate 7-phosphate => 3-Dehydroquinate. 2-Dehydro-3-deoxy-D-arabino-heptonate 7-phosphate <=> 3-Dehydroquinate + Orthophosphate (R03083, EC 4.2.3.4). Catalysed by 3-dehydroquinate synthase: aroB (ABIV_1035).
Step 3: 3-Dehydroquinate <=> 3-Dehydroshikimate. 3-Dehydroquinate <=> 3-Dehydroshikimate + H2O (R03084, EC 4.2.1.10). Catalysed by 3-dehydroquinate dehydratase II: aroD (ABIV_0571).
Step 4: 3-Dehydroshikimate <=> Shikimate. Shikimate + NADP+ <=> 3-Dehydroshikimate + NADPH + H+ (R02413, EC 1.1.1.25). Catalysed by shikimate dehydrogenase: aroE (ABIV_1227).
Step 5: Shikimate => Shikimate 3-phosphate. ATP + Shikimate <=> ADP + Shikimate 3-phosphate (R02412, EC 2.7.1.71). Catalysed by shikimate kinase: aroK (ABIV_2107).
Step 6: Shikimate 3-phosphate <=> 5-O-(1-Carboxyvinyl)-3-phosphoshikimate. Phosphoenolpyruvate + Shikimate 3-phosphate <=> Orthophosphate + 5-O-(1-Carboxyvinyl)-3-phosphoshikimate (R03460, EC 2.5.1.19). Catalysed by 3-phosphoshikimate 1-carboxyvinyltransferase: aroA (ABIV_2215).
Step 7: 5-O-(1-Carboxyvinyl)-3-phosphoshikimate => Chorismate. 5-O-(1-Carboxyvinyl)-3-phosphoshikimate <=> Chorismate + Orthophosphate (R01714, EC 4.2.3.5). Catalysed by chorismate synthase: aroC (ABIV_1987).

Reaction sequence 2
Step 1: Chorismate => Anthranilate. Chorismate + Ammonia <=> Anthranilate + Pyruvate + H2O (R00985, EC 4.1.3.27). Catalysed by anthranilate synthase component I: trpE (ABIV_1788); anthranilate synthase component II: trpG (ABIV_0343). Alternatively: Chorismate + L-Glutamine <=> Anthranilate + Pyruvate + L-Glutamate (R00986, EC 4.1.3.27). Catalysed by anthranilate synthase component I: trpE; anthranilate synthase component II: trpG.
Step 2: Anthranilate <=> N-(5-Phospho-D-ribosyl)anthranilate. N-(5-Phospho-D-ribosyl)anthranilate + Diphosphate <=> Anthranilate + 5-Phospho-alpha-D-ribose 1-diphosphate (R01073, EC 2.4.2.18). Catalysed by anthranilate phosphoribosyltransferase: trpD (ABIV_1264).
Step 3: N-(5-Phospho-D-ribosyl)anthranilate <=> 1-(2-Carboxyphenylamino)-1-deoxy-D-ribulose 5-phosphate (R03509, EC 5.3.1.24). Catalysed by phosphoribosylanthranilate isomerase: trpF (ABIV_1661).
Step 4: 1-(2-Carboxyphenylamino)-1-deoxy-D-ribulose 5-phosphate <=> Indoleglycerol phosphate. 1-(2-Carboxyphenylamino)-1-deoxy-D-ribulose 5-phosphate <=> Indoleglycerol phosphate + CO2 + H2O (R03508, EC 4.1.1.48). Catalysed by indole-3-glycerol phosphate synthase: trpC (ABIV_1649).
Step 5: Indoleglycerol phosphate <=> L-Tryptophan. L-Serine + Indoleglycerol phosphate <=> L-Tryptophan + D-Glyceraldehyde 3-phosphate + H2O (R02722, EC 4.2.1.20). Catalysed by tryptophan synthase alpha chain: trpA (ABIV_0499); tryptophan synthase beta chain: trpB2 (ABIV_1778); tryptophan synthase beta chain: trpB1 (ABIV_1252).

Reaction sequence 3
Step 1: Chorismate <=> Prephenate (R01715, EC 5.4.99.5). Catalysed by chorismate mutase / prephenate dehydratase: pheA (ABIV_2268).
Step 2: Prephenate <=> 3-(4-Hydroxyphenyl)pyruvate. Prephenate + NAD+ <=> 3-(4-Hydroxyphenyl)pyruvate + CO2 + NADH + H+ (R01728, EC 1.3.1.12). Catalysed by prephenate dehydrogenase: tyrA (ABIV_1317).
Step 3: 3-(4-Hydroxyphenyl)pyruvate <=> L-Tyrosine. L-Tyrosine + 2-Oxoglutarate <=> 3-(4-Hydroxyphenyl)pyruvate + L-Glutamate (R00734, EC 2.6.1.1, 2.6.1.9). Catalysed by aspartate aminotransferase: aspB (ABIV_1588); histidinol-phosphate aminotransferase: hisC (ABIV_2267), ABIV_2443.

Further reactions
  Prephenate => Phenylpyruvate. Prephenate <=> Phenylpyruvate + H2O + CO2 (R01373, EC 4.2.1.51). Catalysed by chorismate mutase / prephenate dehydratase: pheA.
  Phenylpyruvate <=> L-Phenylalanine. L-Phenylalanine + 2-Oxoglutarate <=> Phenylpyruvate + L-Glutamate (R00694, EC 2.6.1.1, 2.6.1.9). Catalysed by aspartate aminotransferase: aspB; histidinol-phosphate aminotransferase: hisC, ABIV_2443.
  L-Arogenate => L-Phenylalanine. L-Arogenate <=> L-Phenylalanine + H2O + CO2 (R00691, EC 4.2.1.51). Catalysed by chorismate mutase / prephenate dehydratase: pheA.
  Indoleglycerol phosphate <=> Indole. Indoleglycerol phosphate <=> Indole + D-Glyceraldehyde 3-phosphate (R02340, EC 4.2.1.20). Catalysed by tryptophan synthase alpha chain: trpA; tryptophan synthase beta chain: trpB2; tryptophan synthase beta chain: trpB1.
  Indole => L-Tryptophan. L-Serine + Indole <=> L-Tryptophan + H2O (R00674, EC 4.2.1.20). Catalysed by tryptophan synthase alpha chain: trpA; tryptophan synthase beta chain: trpB2; tryptophan synthase beta chain: trpB1.

The pathway described above: Phenylalanine, tyrosine and tryptophan biosynthesis - Halarcobacter bivalviorum
KEGG pathway hbv00400
Class: Metabolism > Amino acid metabolism

Modules complete in this genome
  Shikimate pathway, phosphoenolpyruvate + erythrose-4P => chorismate (M00022)
  Tryptophan biosynthesis, chorismate => tryptophan (M00023)
